A KEGG organism pathway
Organism: Vulpes vulpes (red fox) (Eukaryotes > Animals > Mammals > Carnivora)
Projected from a reference pathway through KEGG orthologs, so not all of it need apply to this organism.

Interactions and regulation (reference wiring, genes placed by orthology):
- PEX1 is linked to PEX6 (relation type not given).
- PEX6 is linked to PEX26 (relation type not given).
- PEX7 is linked to PEX5/PEX5L (relation type not given).
- PEX5/PEX5L is linked to PEX14 (relation type not given).
- PEX13 is linked to PEX14 (relation type not given).

Genes:
- IDH2 (112921603): isocitrate dehydrogenase [NADP], mitochondrial isoform X1 [K00031; EC 1.1.1.42]
- IDH1 (112922604): isocitrate dehydrogenase [NADP] cytoplasmic [K00031; EC 1.1.1.42]
- XDH (112933009): xanthine dehydrogenase/oxidase [K00106; EC 1.17.1.4, 1.17.3.2]
- ACOX3 (112920542): peroxisomal acyl-coenzyme A oxidase 3 [K00232; EC 1.3.3.6]
- ACOX1 (112920813): peroxisomal acyl-coenzyme A oxidase 1 isoform X1 [K00232; EC 1.3.3.6]
- DDO (112925127): D-aspartate oxidase [K00272; EC 1.4.3.1]
- DAO (112910502): D-amino-acid oxidase [K00273; EC 1.4.3.3]
- PIPOX (112933143): peroxisomal sarcosine oxidase isoform X1 [K00306; EC 1.5.3.1, 1.5.3.7]
- PAOX (112928783): peroxisomal N(1)-acetyl-spermine/spermidine oxidase isoform X1 [K00308; EC 1.5.3.13]
- 112912718: phytanoyl-CoA dioxygenase, peroxisomal-like [K00477; EC 1.14.11.18]
- PHYH (112933299): phytanoyl-CoA dioxygenase, peroxisomal isoform X1 [K00477; EC 1.14.11.18]
- CRAT (112927966): carnitine O-acetyltransferase isoform X1 [K00624; EC 2.3.1.7]
- GNPAT (112927336): dihydroxyacetone phosphate acyltransferase isoform X1 [K00649; EC 2.3.1.42]
- BAAT (112930766): bile acid-CoA:amino acid N-acyltransferase [K00659; EC 2.3.1.65, 3.1.2.27, 3.1.2.2]
- 112930863: acyl-coenzyme A amino acid N-acyltransferase 2-like [K00659; EC 2.3.1.65, 3.1.2.27, 3.1.2.2]
- AGPS (112916373): alkyldihydroxyacetonephosphate synthase, peroxisomal [K00803; EC 2.5.1.26]
- AGXT (112911269): serine--pyruvate aminotransferase [K00830; EC 2.6.1.44, 2.6.1.45, 2.6.1.51]
- MVK (112910489): mevalonate kinase [K00869; EC 2.7.1.36]
- MLYCD (112924536): malonyl-CoA decarboxylase, mitochondrial [K01578; EC 4.1.1.9]
- HMGCLL1 (112914081): 3-hydroxymethyl-3-methylglutaryl-CoA lyase, cytoplasmic isoform X1 [K01640; EC 4.1.3.4]
- HMGCL (112930148): hydroxymethylglutaryl-CoA lyase, mitochondrial isoform X1 [K01640; EC 4.1.3.4]
- AMACR (112908598): alpha-methylacyl-CoA racemase isoform X1 [K01796; EC 5.1.99.4]
- ACSL5 (112916119): long-chain-fatty-acid--CoA ligase 5 [K01897; EC 6.2.1.3]
- ACSL6 (112917090): long-chain-fatty-acid--CoA ligase 6 isoform X1 [K01897; EC 6.2.1.3]
- ACSL3 (112922500): long-chain-fatty-acid--CoA ligase 3 [K01897; EC 6.2.1.3]
- ACSL4 (112932002): long-chain-fatty-acid--CoA ligase 4 isoform X1 [K01897; EC 6.2.1.3]
- ACSL1 (112934793): long-chain-fatty-acid--CoA ligase 1 isoform X1 [K01897; EC 6.2.1.3]
- NUDT12 (112915453): peroxisomal NADH pyrophosphatase NUDT12 isoform X1 [K03426; EC 3.6.1.22]
- NUDT13 (112924264): nucleoside diphosphate-linked moiety X motif 13 isoform X1 [K03426; EC 3.6.1.22]
- CAT (112930501): catalase [K03781; EC 1.11.1.6]
- SOD2 (112935121): superoxide dismutase [Mn], mitochondrial [K04564; EC 1.15.1.1]
- SOD1 (112909262): superoxide dismutase [Cu-Zn] [K04565; EC 1.15.1.1]
- ABCD1 (112911500): ATP-binding cassette sub-family D member 1 [K05675; EC 7.6.2.4]
- ABCD2 (112921053): ATP-binding cassette sub-family D member 2 [K05676; EC 7.6.2.4]
- ABCD3 (112918337): ATP-binding cassette sub-family D member 3 [K05677; EC 7.6.2.4]
- ABCD4 (112927270): ATP-binding cassette sub-family D member 4 isoform X1 [K05678; EC 7.6.2.8]
- CROT (112935065): peroxisomal carnitine O-octanoyltransferase isoform X1 [K05940; EC 2.3.1.137]
- PEX2 (112930445): peroxisome biogenesis factor 2 [K06664; EC 2.3.2.27, 2.3.2.36]
- ACAA1 (112921659): 3-ketoacyl-CoA thiolase, peroxisomal [K07513; EC 2.3.1.16]
- EHHADH (112926276): peroxisomal bifunctional enzyme isoform X1 [K07514; EC 4.2.1.17, 1.1.1.35, 5.3.3.8]
- PECR (112922454): peroxisomal trans-2-enoyl-CoA reductase [K07753; EC 1.3.1.38]
- EPHX2 (112926786): bifunctional epoxide hydrolase 2 isoform X1 [K08726; EC 3.3.2.10, 3.1.3.76]
- SLC27A2 (112920056): very long-chain acyl-CoA synthetase [K08746; EC 6.2.1.-, 6.2.1.3]
- SCP2 (112926124): non-specific lipid-transfer protein isoform X1 [K08764; EC 2.3.1.176]
- ACOX2 (112909557): peroxisomal acyl-coenzyme A oxidase 2 isoform X1 [K10214; EC 1.17.99.3]
- 112926525: dehydrogenase/reductase SDR family member 4 [K11147; EC 1.1.-.-]
- PRDX5 (112924310): peroxiredoxin-5, mitochondrial isoform X1 [K11187; EC 1.11.1.24]
- HAO2 (112916788): hydroxyacid oxidase 2 isoform X1 [K11517; EC 1.1.3.15]
- HAO1 (112930066): hydroxyacid oxidase 1 [K11517; EC 1.1.3.15]
- ACOT8 (112931856): acyl-coenzyme A thioesterase 8 [K11992; EC 3.1.2.27]
- HACL1 (112925619): 2-hydroxyacyl-CoA lyase 1 isoform X1 [K12261; EC 4.1.2.63]
- HSD17B4 (112932403): peroxisomal multifunctional enzyme type 2 [K12405; EC 1.1.1.-, 4.2.1.107, 4.2.1.119]
- ECH1 (112928412): delta(3,5)-Delta(2,4)-dienoyl-CoA isomerase, mitochondrial [K12663; EC 5.3.3.21]
- DECR2 (112909058): peroxisomal 2,4-dienoyl-CoA reductase [K13237; EC 1.3.1.124]
- ECI2 (112907392): enoyl-CoA delta isomerase 2, mitochondrial [K13239; EC 5.3.3.8]
- NOS2 (112933146): nitric oxide synthase, inducible isoform X1 [K13241; EC 1.14.13.39]
- PMVK (112918896): phosphomevalonate kinase isoform X1 [K13273; EC 2.7.4.2]
- PRDX1 (112914962): peroxiredoxin-1 [K13279; EC 1.11.1.24]
- GSTK1 (112934803): glutathione S-transferase kappa 1 [K13299; EC 2.5.1.18]
- PEX16 (112924099): peroxin-16 [K13335]
- PEX3 (112919486): peroxin-3 [K13336]
- PEX19 (112910102): peroxin-19 [K13337]
- PEX1 (112923885): peroxin-1 [K13338; EC 3.6.4.-]
- PEX6 (112914169): peroxin-6 [K13339; EC 3.6.4.-]
- PEX26 (112917443): peroxin-26 [K13340]
- PEX7 (112919468): peroxin-7 [K13341]
- PEX5 (112917313): peroxin-5 [K13342]
- PEX5L (112926227): peroxin-5 [K13342]
- PEX14 (112929734): peroxin-14 [K13343]
- PEX13 (112915277): peroxin-13 [K13344]
- PEX12 (112917987): peroxisome assembly protein 12 [K13345]
- PEX10 (112924723): peroxisome biogenesis factor 10 isoform X1 [K13346; EC 2.3.2.27]
- PXMP2 (112911601): peroxisomal membrane protein 2 [K13347]
- MPV17 (112908490): protein Mpv17 [K13348]
- MPV17L2 (112913092): protein Mpv17 [K13348]
- MPV17L (112923231): Mpv17-like protein [K13349]
- PXMP4 (112928244): peroxisomal membrane protein 4 [K13350]
- PEX11A (112921654): peroxin-11A [K13351]
- PEX11B (112907788): peroxin-11B [K13352]
- PEX11G (112909649): peroxin-11C [K13353]
- SLC25A17 (112934011): solute carrier family 25 (peroxisomal adenine nucleotide transporter), member 17 [K13354]
- FAR2 (112917183): fatty acyl-CoA reductase 2 [K13356; EC 1.2.1.84]
- FAR1 (112927049): fatty acyl-CoA reductase 1 isoform X1 [K13356; EC 1.2.1.84]
- NUDT7 (112930180): peroxisomal coenzyme A diphosphatase NUDT7 [K17879; EC 3.6.1.77]

This pathway is Peroxisome - Vulpes vulpes (red fox).
KEGG pathway vvp04146
Class: Cellular Processes > Transport and catabolism
